Cell cycle organisation > cytokinesis > phragmoplast microtubule organization > protein kinase (RUK)
Chlamydomonas reinhardtii, MapMan bin assignment (PLAZA 5.0)

Identifier: 13.4.3.3
Parent bin: Cell cycle organisation > cytokinesis > phragmoplast microtubule organization

Genes assigned to this bin (1):
- CHLRE_14g612000v5 (uncharacterized protein)
